A KEGG organism pathway
Organism: Neisseria sp. KEM232 (Prokaryotes > Bacteria > Betaproteobacteria > Neisseria)
The steps and any description are KEGG's general ones. This genome's genes are matched to them by orthology.

Genes
nth (CGZ77_09670): endonuclease III [K10773; EC 3.2.2.-, 4.2.99.18]
CGZ77_09795: uracil-DNA glycosylase [K03648; EC 3.2.2.27]
mutY (CGZ77_09675): A/G-specific adenine glycosylase [K03575; EC 3.2.2.31]
CGZ77_10145: DNA-formamidopyrimidine glycosylase [K10563; EC 3.2.2.23, 4.2.99.18]
CGZ77_05280: DNA-3-methyladenine glycosylase I [K01246; EC 3.2.2.20]
CGZ77_05350: uracil-DNA glycosylase [K21929; EC 3.2.2.27]
xth (CGZ77_08350): exodeoxyribonuclease III [K01142; EC 3.1.11.2]
xth (CGZ77_10165): exodeoxyribonuclease III [K01142; EC 3.1.11.2]
recJ (CGZ77_01285): single-stranded-DNA-specific exonuclease RecJ [K07462; EC 3.1.-.-]
CGZ77_01955: DNA ligase [K01972; EC 6.5.1.2]

The pathway described above: Base excision repair - Neisseria sp. KEM232
KEGG pathway nek03410
Class: Genetic Information Processing > Replication and repair
